Malonyl-CoA biosynthesis in Rhodoferax fermentans

Class: Lipid metabolism. Proteins placed by automatic annotation (unreviewed entries).

Sub-pathway: malonyl-CoA from acetyl-CoA
Step 1 of 1: biotin carboxylase (EC 6.3.4.14). Genes: RF819_20005 (A0A1T1AX95)
  N(6)-biotinyl-L-lysyl-[protein] + hydrogencarbonate + ATP = N(6)-carboxybiotinyl-L-lysyl-[protein] + ADP + phosphate + H(+) [RHEA:13501]
Step 1 of 1: acetyl-CoA carboxytransferase (EC 2.1.3.15). Genes: accA (RF819_17730, A0A1T1AW02), accD (RF819_05570, A0A1T1AXZ2)
  N(6)-carboxybiotinyl-L-lysyl-[protein] + acetyl-CoA = N(6)-biotinyl-L-lysyl-[protein] + malonyl-CoA [RHEA:54728]
